A KEGG organism pathway
Organism: Streptomyces solicathayae (Prokaryotes > Bacteria > Actinomycetota > Streptomyces)
Projected from a reference pathway through KEGG orthologs, so not all of it need apply to this organism.
Only part of this genome's gene assignments is listed here.

Genes:
  mraY (R2D22_27275): phospho-N-acetylmuramoyl-pentapeptide-transferase [K01000; EC 2.7.8.13]
  alr (R2D22_15045): alanine racemase [K01775; EC 5.1.1.1]
  murF (R2D22_27270): UDP-N-acetylmuramoyl-tripeptide--D-alanyl-D-alanine ligase [K01929; EC 6.3.2.10]
  murG (R2D22_27290): UDP-N-acetylglucosamine--N-acetylmuramyl-(pentapeptide) pyrophosphoryl-undecaprenol N-acetylglucosamine transferase [K02563; EC 2.4.1.227]

Name of this pathway: Vancomycin resistance - Streptomyces solicathayae
KEGG pathway ssli01502
Class: Human Diseases > Drug resistance: antimicrobial
